# Fatty acid degradation - Pseudoxanthomonas sp. SE1
KEGG pathway psse00071
Organism: Pseudoxanthomonas sp. SE1 (Prokaryotes > Bacteria > other Gammaproteobacteria > Pseudoxanthomonas)
Derived from the reference map by orthology, which does not show that the pathway is active here.
Only part of this genome's gene assignments is listed here.
Class: Metabolism > Lipid metabolism

beta-Oxidation (module M00087, complete in this genome):
(1) Palmitoyl-CoA => trans-Hexadec-2-enoyl-CoA. Reaction R01279.
(2) trans-Hexadec-2-enoyl-CoA <=> (S)-3-Hydroxyhexadecanoyl-CoA. (S)-3-Hydroxyhexadecanoyl-CoA <=> trans-Hexadec-2-enoyl-CoA + H2O (R04738, EC 4.2.1.17). Catalysed by 3-hydroxyacyl-CoA dehydrogenase / enoyl-CoA hydratase / 3-hydroxybutyryl-CoA epimerase: OY559_07500.
(3) (S)-3-Hydroxyhexadecanoyl-CoA <=> 3-Oxopalmitoyl-CoA. (S)-3-Hydroxyhexadecanoyl-CoA + NAD+ <=> 3-Oxopalmitoyl-CoA + NADH + H+ (R04737, EC 1.1.1.35). Catalysed by 3-hydroxyacyl-CoA dehydrogenase / enoyl-CoA hydratase / 3-hydroxybutyryl-CoA epimerase: OY559_07500; 3-hydroxyacyl-CoA dehydrogenase: OY559_10820.
(4) 3-Oxopalmitoyl-CoA <=> Tetradecanoyl-CoA + Acetyl-CoA. Tetradecanoyl-CoA + Acetyl-CoA <=> CoA + 3-Oxopalmitoyl-CoA (R03991, EC 2.3.1.16). Catalysed by acetyl-CoA acyltransferase: OY559_10825.
(5) Tetradecanoyl-CoA => trans-Tetradec-2-enoyl-CoA. Reaction R03990.
(6) trans-Tetradec-2-enoyl-CoA <=> (S)-3-Hydroxytetradecanoyl-CoA. (S)-3-Hydroxytetradecanoyl-CoA <=> trans-Tetradec-2-enoyl-CoA + H2O (R04740, EC 4.2.1.17). Catalysed by 3-hydroxyacyl-CoA dehydrogenase / enoyl-CoA hydratase / 3-hydroxybutyryl-CoA epimerase: OY559_07500.
(7) (S)-3-Hydroxytetradecanoyl-CoA <=> 3-Oxotetradecanoyl-CoA. (S)-3-Hydroxytetradecanoyl-CoA + NAD+ <=> 3-Oxotetradecanoyl-CoA + NADH (R04739, EC 1.1.1.35). Catalysed by 3-hydroxyacyl-CoA dehydrogenase / enoyl-CoA hydratase / 3-hydroxybutyryl-CoA epimerase: OY559_07500; 3-hydroxyacyl-CoA dehydrogenase: OY559_10820.
(8) 3-Oxotetradecanoyl-CoA <=> Lauroyl-CoA + Acetyl-CoA. Lauroyl-CoA + Acetyl-CoA <=> CoA + 3-Oxotetradecanoyl-CoA (R03858, EC 2.3.1.16). Catalysed by acetyl-CoA acyltransferase: OY559_10825.
(9) Lauroyl-CoA => 2-trans-Dodecenoyl-CoA. Reaction R03857.
(10) 2-trans-Dodecenoyl-CoA <=> (S)-3-Hydroxydodecanoyl-CoA. (S)-3-Hydroxydodecanoyl-CoA <=> 2-trans-Dodecenoyl-CoA + H2O (R04170, EC 4.2.1.17). Catalysed by 3-hydroxyacyl-CoA dehydrogenase / enoyl-CoA hydratase / 3-hydroxybutyryl-CoA epimerase: OY559_07500.
(11) (S)-3-Hydroxydodecanoyl-CoA <=> 3-Oxododecanoyl-CoA. (S)-3-Hydroxydodecanoyl-CoA + NAD+ <=> 3-Oxododecanoyl-CoA + NADH + H+ (R04741, EC 1.1.1.35). Catalysed by 3-hydroxyacyl-CoA dehydrogenase / enoyl-CoA hydratase / 3-hydroxybutyryl-CoA epimerase: OY559_07500; 3-hydroxyacyl-CoA dehydrogenase: OY559_10820.
(12) 3-Oxododecanoyl-CoA <=> Decanoyl-CoA + Acetyl-CoA. Decanoyl-CoA + Acetyl-CoA <=> CoA + 3-Oxododecanoyl-CoA (R04742, EC 2.3.1.16). Catalysed by acetyl-CoA acyltransferase: OY559_10825.
(13) Decanoyl-CoA => trans-Dec-2-enoyl-CoA. Reaction R04754.
(14) trans-Dec-2-enoyl-CoA <=> (S)-Hydroxydecanoyl-CoA. (S)-Hydroxydecanoyl-CoA <=> trans-Dec-2-enoyl-CoA + H2O (R04744, EC 4.2.1.17). Catalysed by 3-hydroxyacyl-CoA dehydrogenase / enoyl-CoA hydratase / 3-hydroxybutyryl-CoA epimerase: OY559_07500.
(15) (S)-Hydroxydecanoyl-CoA <=> 3-Oxodecanoyl-CoA. (S)-Hydroxydecanoyl-CoA + NAD+ <=> 3-Oxodecanoyl-CoA + NADH + H+ (R04743, EC 1.1.1.35). Catalysed by 3-hydroxyacyl-CoA dehydrogenase: OY559_10820.
(16) 3-Oxodecanoyl-CoA <=> Octanoyl-CoA + Acetyl-CoA. Octanoyl-CoA + Acetyl-CoA <=> CoA + 3-Oxodecanoyl-CoA (R03778, EC 2.3.1.16). Catalysed by acetyl-CoA acyltransferase: OY559_10825.
(17) Octanoyl-CoA => trans-Oct-2-enoyl-CoA. Reaction R03777.
(18) trans-Oct-2-enoyl-CoA <=> (S)-3-Hydroxyoctanoyl-CoA. (S)-3-Hydroxyoctanoyl-CoA <=> trans-Oct-2-enoyl-CoA + H2O (R04746, EC 4.2.1.17). Catalysed by 3-hydroxyacyl-CoA dehydrogenase / enoyl-CoA hydratase / 3-hydroxybutyryl-CoA epimerase: OY559_07500.
(19) (S)-3-Hydroxyoctanoyl-CoA <=> 3-Oxooctanoyl-CoA. (S)-3-Hydroxyoctanoyl-CoA + NAD+ <=> 3-Oxooctanoyl-CoA + NADH + H+ (R04745, EC 1.1.1.35). Catalysed by 3-hydroxyacyl-CoA dehydrogenase / enoyl-CoA hydratase / 3-hydroxybutyryl-CoA epimerase: OY559_07500; 3-hydroxyacyl-CoA dehydrogenase: OY559_10820.
(20) 3-Oxooctanoyl-CoA <=> Hexanoyl-CoA + Acetyl-CoA. Hexanoyl-CoA + Acetyl-CoA <=> CoA + 3-Oxooctanoyl-CoA (R04747, EC 2.3.1.16). Catalysed by acetyl-CoA acyltransferase: OY559_10825.
(21) Hexanoyl-CoA => trans-Hex-2-enoyl-CoA. Reaction R04751.
(22) trans-Hex-2-enoyl-CoA <=> (S)-Hydroxyhexanoyl-CoA. (S)-Hydroxyhexanoyl-CoA <=> trans-Hex-2-enoyl-CoA + H2O (R04749, EC 4.2.1.17). Catalysed by 3-hydroxyacyl-CoA dehydrogenase / enoyl-CoA hydratase / 3-hydroxybutyryl-CoA epimerase: OY559_07500.
(23) (S)-Hydroxyhexanoyl-CoA <=> 3-Oxohexanoyl-CoA. (S)-Hydroxyhexanoyl-CoA + NAD+ <=> 3-Oxohexanoyl-CoA + NADH + H+ (R04748, EC 1.1.1.35). Catalysed by 3-hydroxyacyl-CoA dehydrogenase / enoyl-CoA hydratase / 3-hydroxybutyryl-CoA epimerase: OY559_07500; 3-hydroxyacyl-CoA dehydrogenase: OY559_10820.
(24) 3-Oxohexanoyl-CoA <=> Butanoyl-CoA + Acetyl-CoA. Acetyl-CoA + Butanoyl-CoA <=> CoA + 3-Oxohexanoyl-CoA (R01177, EC 2.3.1.16, 2.3.1.9). Catalysed by acetyl-CoA C-acetyltransferase: OY559_00745, OY559_08375; acetyl-CoA acyltransferase: OY559_10825.
(25) Butanoyl-CoA => Crotonoyl-CoA. Reaction R01175.
(26) Crotonoyl-CoA <=> (S)-3-Hydroxybutanoyl-CoA. (S)-3-Hydroxybutanoyl-CoA <=> Crotonoyl-CoA + H2O (R03026, EC 4.2.1.17). Catalysed by 3-hydroxyacyl-CoA dehydrogenase / enoyl-CoA hydratase / 3-hydroxybutyryl-CoA epimerase: OY559_07500.
(27) (S)-3-Hydroxybutanoyl-CoA <=> Acetoacetyl-CoA. (S)-3-Hydroxybutanoyl-CoA + NAD+ <=> Acetoacetyl-CoA + NADH + H+ (R01975, EC 1.1.1.35). Catalysed by 3-hydroxyacyl-CoA dehydrogenase / enoyl-CoA hydratase / 3-hydroxybutyryl-CoA epimerase: OY559_07500; 3-hydroxyacyl-CoA dehydrogenase: OY559_10820.
(28) Acetoacetyl-CoA <=> Acetyl-CoA. 2 Acetyl-CoA <=> CoA + Acetoacetyl-CoA (R00238, EC 2.3.1.16, 2.3.1.9). Catalysed by acetyl-CoA C-acetyltransferase: OY559_00745, OY559_08375; acetyl-CoA acyltransferase: OY559_10825.

Further reactions:
- Hexadecanoic acid <=> Palmitoyl-CoA. ATP + Hexadecanoic acid + CoA <=> AMP + Palmitoyl-CoA + Diphosphate (R01280, EC 6.2.1.3). Catalysed by long-chain-fatty-acid---CoA ligase: OY559_09405.
- (S)-3-Hydroxybutanoyl-CoA <=> (R)-3-Hydroxybutanoyl-CoA (R03276, EC 5.1.2.3). Catalysed by 3-hydroxyacyl-CoA dehydrogenase / enoyl-CoA hydratase / 3-hydroxybutyryl-CoA epimerase: OY559_07500.
- Glutaryl-CoA => Crotonoyl-CoA. Glutaryl-CoA + FAD <=> FADH2 + Crotonoyl-CoA + CO2 (R02487, EC 1.3.8.6). Catalysed by glutaryl-CoA dehydrogenase: OY559_12150.
- Primary alcohol <=> Aldehyde. Primary alcohol + NAD+ <=> Aldehyde + NADH + H+ (R00623, EC 1.1.1.1). Catalysed by S-(hydroxymethyl)glutathione dehydrogenase / alcohol dehydrogenase: OY559_01365; alcohol dehydrogenase, propanol-preferring: adhP (OY559_01600).

Modules complete in this genome:
- beta-Oxidation, acyl-CoA synthesis (M00086)
- beta-Oxidation (M00087)
